Pathway: Biosynthesis of vancomycin group antibiotics - Stenomitos frigidus
KEGG pathway sfri01055
Organism: Stenomitos frigidus (Prokaryotes > Bacteria > Cyanobacteriota > Stenomitos)
Genes are placed on KEGG's reference pathway by orthology. The organism may not use every step.
Only part of this genome's gene assignments is listed here.
Class: Metabolism > Metabolism of terpenoids and polyketides

Reactions:
  dTDP-glucose => dTDP-4-oxo-6-deoxy-D-glucose. dTDP-glucose <=> dTDP-4-oxo-6-deoxy-D-glucose + H2O (R06513, EC 4.2.1.46). Catalysed by dTDP-glucose 4,6-dehydratase: rfbB (RBJ76_02870).
